# lacrimal apparatus disease

Organism: Mus musculus
Source: Rat Genome Database disease ontology annotations
Evidence codes: ISO sequence orthology

An eye disease that affects the lacrimal apparatus (the lacrimal gland and its related structures) which moisten and drain the eye.

Genes annotated directly (1):
- Irx5 (Iroquois homeobox 5): ISO from CTD PMID:22581230

Further genes annotated to more specific terms (119):
- Selp (selectin, platelet)
- Far2 (fatty acyl CoA reductase 2)
- Pon1 (paraoxonase 1)
- Apoe (apolipoprotein E)
- Map3k14 (mitogen-activated protein kinase kinase kinase 14)
- Nfkbia (nuclear factor of kappa light polypeptide gene enhancer in B cells inhibitor, alpha)
- Cd40lg (CD40 ligand)
- Aire (autoimmune regulator)
- Il2ra (interleukin 2 receptor, alpha chain)
- Crp (C-reactive protein, pentraxin-related)
- Adss1 (adenylosuccinate synthase 1)
- Lig3 (ligase III, DNA, ATP-dependent)
- Tlr3 (toll-like receptor 3)
- Tnfaip3 (tumor necrosis factor, alpha-induced protein 3)
- Il6 (interleukin 6)
- Pltp (phospholipid transfer protein)
- Ccr2 (C-C motif chemokine receptor 2)
- Dkc1 (dyskeratosis congenita 1, dyskerin)
- Il17a (interleukin 17A)
- Muc1 (mucin 1, transmembrane)
- Calm4 (calmodulin 4)
- Col5a1 (collagen, type V, alpha 1)
- Muc4 (mucin 4)
- Pttg1 (pituitary tumor-transforming gene 1)
- H2-Ab1 (histocompatibility 2, class II antigen A, beta 1)
- Frem2 (Fras1 related extracellular matrix protein 2)
- Sod1 (superoxide dismutase 1, soluble)
- Aqp5 (aquaporin 5)
- Prdm1 (PR domain containing 1, with ZNF domain)
- Ccr7 (C-C motif chemokine receptor 7)
- Tgm1 (transglutaminase 1, K polypeptide)
- Polr3a (polymerase (RNA) III (DNA directed) polypeptide A)
- Bdnf (brain derived neurotrophic factor)
- E2f1 (E2F transcription factor 1)
- Fgfr2 (fibroblast growth factor receptor 2)
- Anxa1 (annexin A1)
- Id3 (inhibitor of DNA binding 3)
- Stat4 (signal transducer and activator of transcription 4)
- Ca2 (carbonic anhydrase 2)
- Gdnf (glial cell line derived neurotrophic factor)
- Tbl1xr1 (Tbl1x/y related 1)
- Muc5b (mucin 5, subtype B, tracheobronchial)
- Cyp1a1 (cytochrome P450, family 1, subfamily a, polypeptide 1)
- Ccl20 (C-C motif chemokine ligand 20)
- Tnf (tumor necrosis factor)
- Ifng (interferon gamma)
- Ptpn22 (protein tyrosine phosphatase, non-receptor type 22 (lymphoid))
- Ca1 (carbonic anhydrase 1)
- Hnrnph1 (heterogeneous nuclear ribonucleoprotein H1)
- Itsn2 (intersectin 2)
- H2-Aa (histocompatibility 2, class II antigen A, alpha)
- Dgkq (diacylglycerol kinase, theta)
- Tnfsf13b (tumor necrosis factor (ligand) superfamily, member 13b)
- Nrtn (neurturin)
- Cyp1b1 (cytochrome P450, family 1, subfamily b, polypeptide 1)
- Il23r (interleukin 23 receptor)
- Mmp9 (matrix metallopeptidase 9)
- Vim (vimentin)
- Afg3l2 (AFG3-like AAA ATPase 2)
- Thbs1 (thrombospondin 1)
- Adipoq (adiponectin, C1Q and collagen domain containing)
- Mmp3 (matrix metallopeptidase 3)
- Ncf1 (neutrophil cytosolic factor 1)
- Ptprq (protein tyrosine phosphatase receptor type Q)
- Gmppa (GDP-mannose pyrophosphorylase A)
- Muc19 (mucin 19)
- Awat2 (acyl-CoA wax alcohol acyltransferase 2)
- Lta (lymphotoxin A)
- Cyp19a1 (cytochrome P450, family 19, subfamily a, polypeptide 1)
- Ccl4 (C-C motif chemokine ligand 4)
- Nefl (neurofilament, light polypeptide)
- Bst2 (bone marrow stromal cell antigen 2)
- Sack1h (scaffolding CK1 anchoring protein H)
- Phip (pleckstrin homology domain interacting protein)
- Reg1 (regenerating islet-derived 1)
- Dnm1l (dynamin 1-like)
- Il1rn (interleukin 1 receptor antagonist)
- Tgfb1 (transforming growth factor, beta 1)
- Vip (vasoactive intestinal polypeptide)
- Invs (inversin)
- Tlr4 (toll-like receptor 4)
- Tlr2 (toll-like receptor 2)
- Rorc (RAR-related orphan receptor gamma)
- Aaas (achalasia, adrenocortical insufficiency, alacrimia)
- St14 (suppression of tumorigenicity 14 (colon carcinoma))
- Trp63 (transformation related protein 63)
- Il10 (interleukin 10)
- Ccr5 (C-C motif chemokine receptor 5)
- Cast (calpastatin)
- Muc5ac (mucin 5, subtypes A and C, tracheobronchial/gastric)
- Ophn1 (oligophrenin 1)
- Ctla4 (cytotoxic T-lymphocyte-associated protein 4)
- C3 (complement component 3)
- Hmox1 (heme oxygenase 1)
- Il12a (interleukin 12a)
- Il18 (interleukin 18)
- Igsf3 (immunoglobulin superfamily, member 3)
- Irak1bp1 (interleukin-1 receptor-associated kinase 1 binding protein 1)
- Il2 (interleukin 2)
- Gtf2i (general transcription factor II I)
- Fas (Fas cell surface death receptor)
- Tmem208 (transmembrane protein 208)
- Il1b (interleukin 1 beta)
- Nfib (nuclear factor I/B)
- Fgfr3 (fibroblast growth factor receptor 3)
- Il4 (interleukin 4)
- Fgf10 (fibroblast growth factor 10)
- Atp6ap1 (ATPase, H+ transporting, lysosomal accessory protein 1)
- Hspa4 (heat shock protein family A (Hsp70) member 4)
- Muc16 (mucin 16)
- Tnip1 (TNFAIP3 interacting protein 1)
- H2-Eb1 (histocompatibility 2, class II antigen E beta)
- Traf3ip2 (TRAF3 interacting protein 2)
- Scn8a (sodium channel, voltage-gated, type VIII, alpha)
- Icam1 (intercellular adhesion molecule 1)
- Gdi1 (GDP dissociation inhibitor 1)
- Il13 (interleukin 13)
- Slc12a2 (solute carrier family 12, member 2)
- Satb1 (special AT-rich sequence binding protein 1)

Identifier: DOID:1400
Synonyms: lacrimal apparatus diseases
Parent terms: is a eye disease
Child terms with annotated genes: LADD syndrome (3); aplasia of lacrimal and salivary glands (1); dry eye syndrome (97); excessive tearing (4); lacrimal duct obstruction (9); acute inflammation of lacrimal passage (3); Alacrima (6); Congenital Alacrima (1); dacryocystitis (3)
